Pathway: D-Amino acid metabolism - Natronomonas salina
KEGG pathway nsal00470
Organism: Natronomonas salina (Prokaryotes > Archaea > Methanobacteriota > Natronomonas)
Projected from a reference pathway through KEGG orthologs, so not all of it need apply to this organism.
Class: Metabolism > Metabolism of other amino acids

Reactions
D-Glutamine => D-Glutamate. D-Glutamine + H2O <=> D-Glutamate + Ammonia (R01579, EC 3.5.1.2). Catalysed by phosphoribosylformylglycinamidine synthase subunit PurQ / glutaminase: purQ (HWV07_17195).
D-Glutamate => N-Acetyl-D-glutamate. D-Glutamate + Acetyl-CoA <=> N-Acetyl-D-glutamate + CoA (R13096, EC 2.3.1.-). Catalysed by D-glutamate N-acetyltransferase: HWV07_17950.
N-Acetyl-D-glutamate <=> N-Acetyl-L-glutamate (R13097, EC 5.1.1.25). Catalysed by L-Ala-D/L-Glu epimerase / N-acetyl-D-glutamate racemase: HWV07_17945, menC (HWV07_03510).
meso-2,6-Diaminoheptanedioate => L-Lysine. meso-2,6-Diaminoheptanedioate <=> L-Lysine + CO2 (R00451, EC 4.1.1.20). Catalysed by diaminopimelate decarboxylase: lysA (HWV07_06585).
